Pathway: Integrated stress response (ISR) signaling pathway - Variovorax sp. PMC12
KEGG pathway vam04156
Organism: Variovorax sp. PMC12 (Prokaryotes > Bacteria > Betaproteobacteria > Variovorax)
Projected from a reference pathway through KEGG orthologs, so not all of it need apply to this organism.
Class: Cellular Processes > Cell growth and death

[Genes]
* C4F17_20860: molecular chaperone HtpG [K04079]
* C4F17_20885: molecular chaperone HtpG [K04079]
* C4F17_20480: tRNA-Met [K14230]
* C4F17_22950: tRNA-Met [K14230]
* C4F17_24065: tRNA-Met [K14230]
* C4F17_26875: tRNA-Met [K14230]
* C4F17_00020: molecular chaperone DnaK [K04043]
* groL (C4F17_13550): chaperonin GroEL [K04077; EC 5.6.1.7]
* C4F17_09990: calcium transporter ChaC [K07232; EC 4.3.2.7]
